61621 (GEMsforTrophicLevels): Transport reactions (part 3 of 20)
Organism: Rhinopithecus bieti
4147 reactions and 605 genes.

305. HMR_6238
   GSH [cytosol] + HCO3- [cytosol] + prostaglandin G2 [extracellular] <-> GSH [extracellular] + HCO3- [extracellular] + prostaglandin G2 [cytosol]
   Genes: SLCO2A1
   Evidence: PMID 11076394, 11076396, 14579113

306. HMR_6239
   GSH [cytosol] + HCO3- [cytosol] + prostaglandin H2 [extracellular] <-> GSH [extracellular] + HCO3- [extracellular] + prostaglandin H2 [cytosol]
   Genes: SLCO2A1
   Evidence: PMID 11076394, 11076396, 14579113

307. HMR_6240
   GSH [cytosol] + HCO3- [cytosol] + prostaglandin I2 [extracellular] <-> GSH [extracellular] + HCO3- [extracellular] + prostaglandin I2 [cytosol]
   Genes: SLCO2A1
   Evidence: PMID 11076394, 11076396, 14579113

308. Resistance-Nodulation-Cell Division (Rnd) Tcdb:2.A.60.1.2 (r2315)
   GSH [cytosol] + HCO3- [cytosol] + 10-HETE [extracellular] <-> 10-HETE [cytosol] + GSH [extracellular] + HCO3- [extracellular]
   Genes: SLCO2A1
   Evidence: PMID 11076394, 11076396, 14579113

309. Transport of W-Hydroxyl Arachidonic Acid, Active Transport (WHARACHDt)
   10-HETE [cytosol] + ATP [cytosol] + H2O [cytosol] -> ADP [cytosol] + H+ [cytosol] + Pi [cytosol] + 10-HETE [extracellular]
   Evidence: PMID 24653705, 9831619, 5555776, 23104810

310. Resistance-Nodulation-Cell Division (Rnd) Tcdb:2.A.60.1.5 (r2236)
   glutathionyl-leukotriene C4 [cytosol] + HCO3- [cytosol] + 10-HETE [extracellular] -> 10-HETE [cytosol] + glutathionyl-leukotriene C4 [extracellular] + HCO3- [extracellular]
   Genes: SLCO1B1
   Evidence: PMID 11076396, 14579113

311. Transport of W-Hydroxyl Arachidonic Acid, Diffusion (WHARACHDtd)
   10-HETE [cytosol] <-> 10-HETE [extracellular]

312. Resistance-Nodulation-Cell Division (Rnd) Tcdb:2.A.60.1.5 (r2237)
   HCO3- [cytosol] + S-glutathionyl-2-4-dinitrobenzene [cytosol] + 10-HETE [extracellular] -> 10-HETE [cytosol] + HCO3- [extracellular] + S-glutathionyl-2-4-dinitrobenzene [extracellular]
   Genes: SLCO1B1
   Evidence: PMID 11076396, 14579113

313. Bicarbonate Transport (HCl/ (Hcl/NaHCO3 Exchange) (NAHCO3_HCLt)
   chloride [cytosol] + H+ [cytosol] + HCO3- [extracellular] + Na+ [extracellular] <-> chloride [extracellular] + H+ [extracellular] + HCO3- [cytosol] + Na+ [cytosol]
   Genes: SLC4A8 or SLC4A10
   Evidence: PMID 14722772

314. HMR_4956
   2 chloride [extracellular] + K+ [extracellular] + Na+ [extracellular] -> 2 chloride [cytosol] + K+ [cytosol] + Na+ [cytosol]
   Genes: SLC12A1 or SLC12A2
   Evidence: PMID 12739168, 8640224

315. HMR_5990
   chloride [cytosol] + K+ [cytosol] -> chloride [extracellular] + K+ [extracellular]
   Genes: SLC12A7 or SLC12A5 or SLC12A4 or SLC12A6
   Evidence: PMID 12739168, 8663127

316. HMR_5454
   chloride [extracellular] + 2 Na+ [extracellular] + taurine [extracellular] -> chloride [cytosol] + 2 Na+ [cytosol] + taurine [cytosol]
   Genes: SLC6A6
   Evidence: PMID 12719981

317. Transport of 3-Ureidopropionate (BALAPAT1tc2)
   chloride [extracellular] + 2 Na+ [extracellular] + 3-ureidopropionate [extracellular] <-> 3-ureidopropionate [cytosol] + chloride [cytosol] + 2 Na+ [cytosol]

318. Transport of 3-Ureidopropionate (BALABETAtc2)
   H+ [extracellular] + 3-ureidopropionate [extracellular] <-> 3-ureidopropionate [cytosol] + H+ [cytosol]

319. Transport of 3-Ureidopropionate (CALAtr)
   3-ureidopropionate [extracellular] <-> 3-ureidopropionate [cytosol]

320. Betaine Transport by Bgt (BETBGTtc)
   betaine [extracellular] + chloride [extracellular] + Na+ [extracellular] <-> betaine [cytosol] + chloride [cytosol] + Na+ [cytosol]
   Genes: SLC6A12

321. HMR_8890
   betaine [cytosol] <-> betaine [mitochondria]

322. GABA Transport by Bgt (GABABGTtc)
   4-aminobutyrate [extracellular] + chloride [extracellular] + Na+ [extracellular] <-> 4-aminobutyrate [cytosol] + chloride [cytosol] + Na+ [cytosol]
   Genes: SLC6A12

323. HMR_7738
   3 4-aminobutyrate [cytosol] + ATP [cytosol] + H2O [cytosol] -> 3 4-aminobutyrate [extracellular] + ADP [cytosol] + H+ [cytosol] + Pi [cytosol]
   Genes: SLC32A1

324. HMR_4691
   4-aminobutyrate [extracellular] + 2 Na+ [extracellular] -> 4-aminobutyrate [cytosol] + 2 Na+ [cytosol]
   Genes: SLC6A12 or SLC6A13 or SLC6A11 or SLC6A1

325. HMR_4692
   4-aminobutyrate [cytosol] <-> 4-aminobutyrate [mitochondria]

326. HMR_8355
   4-aminobutyrate [cytosol] + H+ [cytosol] <-> 4-aminobutyrate [lysosome] + H+ [lysosome]
   Genes: SLC36A1

327. GABA Secretion via Secretory Vesicle (ATP Driven) (GABAVESSEC)
   4-aminobutyrate [cytosol] + ATP [cytosol] + H2O [cytosol] -> 4-aminobutyrate [extracellular] + ADP [cytosol] + H+ [cytosol] + Pi [cytosol]
   Genes: SLC32A1
   Evidence: PMID 12750892, 15383652

328. HMR_8354
   4-aminobutyrate [extracellular] + H+ [extracellular] -> 4-aminobutyrate [cytosol] + H+ [cytosol]
   Genes: SLC36A1

329. Transport of GABA (4ABUTtcn)
   4-aminobutyrate [cytosol] -> 4-aminobutyrate [nucleus]

330. HMR 9604 (HMR_9604)
   4-aminobutyrate [extracellular] + 2 chloride [extracellular] + 3 Na+ [extracellular] -> 4-aminobutyrate [cytosol] + 2 chloride [cytosol] + 3 Na+ [cytosol]
   Genes: SLC6A12

331. Malonate Transport, Antiport with Chloride (HC00319t1)
   chloride [extracellular] + malonate [cytosol] <-> chloride [cytosol] + malonate [extracellular]
   Evidence: PMID 3627105

332. Transport of L-Cysteate, Taurine Transport System (LCYSTt)
   chloride [extracellular] + 2 Na+ [extracellular] + L-cysteate [extracellular] <-> chloride [cytosol] + L-cysteate [cytosol] + 2 Na+ [cytosol]
   Evidence: PMID 4716833

333. 2-Methylbutyrylglycine Transport, Extracellular (CE4970te)
   chloride [cytosol] + 3 Na+ [cytosol] + 2-methylbutyrylglycine [cytosol] <-> chloride [extracellular] + 3 Na+ [extracellular] + 2-methylbutyrylglycine [extracellular]
   Genes: SLC6A5
   Evidence: PMID 16899062, 2345678, 15817498, 12719981

334. HMR_5455
   chloride [extracellular] + glycine [extracellular] + 2 Na+ [extracellular] -> chloride [cytosol] + glycine [cytosol] + 2 Na+ [cytosol]
   Genes: SLC6A9
   Evidence: PMID 12719981

335. 3-Methyl-Crotonyl-Glycine Transport, Extracellular (CE2026te)
   chloride [cytosol] + 3 Na+ [cytosol] + 3-methylcrotonoylglycine [cytosol] <-> chloride [extracellular] + 3 Na+ [extracellular] + 3-methylcrotonoylglycine [extracellular]
   Genes: SLC6A5
   Evidence: PMID 20649585, 12719981

336. HMR_5457
   chloride [extracellular] + glycine [extracellular] + 3 Na+ [extracellular] -> chloride [cytosol] + glycine [cytosol] + 3 Na+ [cytosol]
   Genes: SLC6A5

337. Isovalerylglycine Transport, Extracellular (CE4968te)
   chloride [cytosol] + 3 Na+ [cytosol] + isovalerylglycine [cytosol] <-> chloride [extracellular] + 3 Na+ [extracellular] + isovalerylglycine [extracellular]
   Genes: SLC6A5
   Evidence: PMID 20649585, 12719981

338. HMR_6058
   chloride [extracellular] -> chloride [cytosol]
   Genes: SLC26A9 or SLC26A7
   Evidence: PMID 12811560

339. Chloride Hydroxide Mitochondrial Transport (OHCLtm)
   hydroxide [cytosol] + chloride [mitochondria] <-> chloride [cytosol] + hydroxide [mitochondria]

340. CLCFTRtm
   chloride [cytosol] <-> chloride [mitochondria]

341. HMR_8745
   hydroxide [cytosol] + thiamin-P [mitochondria] <-> hydroxide [mitochondria] + thiamin-P [cytosol]

342. HMR_8747
   2 hydroxide [mitochondria] + thiamin-PP [cytosol] -> 2 hydroxide [cytosol] + thiamin-PP [mitochondria]

343. HMR_6533
   2 chloride [extracellular] + hydroxide [cytosol] -> 2 chloride [cytosol] + hydroxide [extracellular]
   Genes: ENSRBIG00000044752

344. HMR_7682
   5-formyl-THF [cytosol] + hydroxide [extracellular] <-> 5-formyl-THF [extracellular] + hydroxide [cytosol]
   Genes: SLC19A1
   Evidence: PMID 9602167

345. 5-Formyltetrahydrofolate Transport via Anion Exchange (5FTHFt2)
   5-formyl-THF [extracellular] + H2O [cytosol] <-> 5-formyl-THF [cytosol] + H2O [extracellular]
   Genes: SLC19A1
   Evidence: PMID 11375437, 14770311

346. HMR_7683
   5-methyl-THF [cytosol] + hydroxide [extracellular] <-> 5-methyl-THF [extracellular] + hydroxide [cytosol]
   Genes: SLC19A1
   Evidence: PMID 9602167

347. HMR_3916
   5-methyl-THF [cytosol] <-> 5-methyl-THF [extracellular]
   Genes: LOC108543777 or FOLR1

348. 5-Methyltetrahydrofolate Transport via Anion Exchange (5MTHFt2)
   5-methyl-THF [extracellular] + H2O [cytosol] <-> 5-methyl-THF [cytosol] + H2O [extracellular]
   Genes: SLC19A1
   Evidence: PMID 11375437, 14770311

349. HMR_7684
   folate [cytosol] + hydroxide [extracellular] <-> folate [extracellular] + hydroxide [cytosol]
   Genes: SLC19A1
   Evidence: PMID 9602167

350. HMR_5007
   folate [extracellular] -> folate [cytosol]
   Genes: FOLR2 or LOC108543777 or FOLR1
   Evidence: PMID 14739191, 14977409, 14998787, 16109384, 16171773, 16750224

351. HMR_5006
   folate [cytosol] -> folate [mitochondria]
   Evidence: PMID 14739191, 14977409, 14998787, 16109384, 16171773, 16750224

352. Folate Transport via Anion Antiport (FOLt2), EC 3.1.3.11
   folate [extracellular] + H2O [cytosol] <-> folate [cytosol] + H2O [extracellular]
   Genes: SLC19A1
   Evidence: PMID 11375437, 14770311

353. Folate Transport by ABCa11 (FOLABCCte)
   ATP [cytosol] + folate [cytosol] + H2O [cytosol] -> ADP [cytosol] + folate [extracellular] + H+ [cytosol] + Pi [cytosol]
   Genes: ENSRBIG00000003129 or ABCC5 or ABCC11 or ABCC2 or ABCC4 or ABCC1

354. Transport of Folate (FOLTle)
   folate [extracellular] + H+ [extracellular] -> folate [cytosol] + H+ [cytosol]
   Genes: SLC46A1
   Evidence: PMID 19762432

355. Folate Transport by Oat1 (FOLOAT1tc)
   AKG [cytosol] + folate [extracellular] + Na+ [extracellular] <-> AKG [extracellular] + folate [cytosol] + Na+ [cytosol]
   Genes: SLC22A6

356. HMR_4933
   AKG [extracellular] + Na+ [extracellular] -> AKG [cytosol] + Na+ [cytosol]
   Genes: ENSRBIG00000033257 or LOC108531549
   Evidence: PMID 11287335, 11327718

357. HMR_9588
   AKG [cytosol] + cimetidine [extracellular] -> AKG [extracellular] + cimetidine [cytosol]
   Genes: SLC22A7 or SLC22A6 or SLC22A8

358. HMR_5992
   AKG [extracellular] + 3 Na+ [extracellular] -> AKG [cytosol] + 3 Na+ [cytosol]
   Genes: SLC13A3
   Evidence: PMID 12739168, 12915942

359. HMR_6014
   AKG [cytosol] + pyruvate [extracellular] <-> AKG [extracellular] + pyruvate [cytosol]
   Genes: SLC16A5 or SLC16A8 or SLC16A1 or SLC16A6 or SLC16A3 or SLC16A7 or SLC16A4
   Evidence: PMID 12739169

360. HMR_6022
   acetate [extracellular] + AKG [cytosol] <-> acetate [cytosol] + AKG [extracellular]
   Genes: SLC16A5 or SLC16A8 or SLC16A1 or SLC16A6 or SLC16A3 or SLC16A7 or SLC16A4
   Evidence: PMID 12739169

361. HMR_6001
   acetate [cytosol] + acetoacetate [extracellular] <-> acetate [extracellular] + acetoacetate [cytosol]
   Genes: SLC16A5 or SLC16A8 or SLC16A1 or SLC16A6 or SLC16A3 or SLC16A7 or SLC16A4
   Evidence: PMID 12739169

362. HMR_4934
   acetate [extracellular] + Na+ [extracellular] -> acetate [cytosol] + Na+ [cytosol]
   Evidence: PMID 12107270, 12739169, 12829793, 17245649, 18375207, 8476015, 8557697, 9786900

363. HMR_6008
   2-hydroxybutyrate [cytosol] + acetate [extracellular] <-> 2-hydroxybutyrate [extracellular] + acetate [cytosol]
   Genes: SLC16A5 or SLC16A8 or SLC16A1 or SLC16A6 or SLC16A3 or SLC16A7 or SLC16A4
   Evidence: PMID 12739169

364. HMR_6006
   2-hydroxybutyrate [cytosol] + acetoacetate [extracellular] <-> 2-hydroxybutyrate [extracellular] + acetoacetate [cytosol]
   Genes: SLC16A5 or SLC16A8 or SLC16A1 or SLC16A6 or SLC16A3 or SLC16A7 or SLC16A4
   Evidence: PMID 12739169

365. HMR_6007
   2-hydroxybutyrate [cytosol] + pyruvate [extracellular] <-> 2-hydroxybutyrate [extracellular] + pyruvate [cytosol]
   Genes: SLC16A5 or SLC16A8 or SLC16A1 or SLC16A6 or SLC16A3 or SLC16A7 or SLC16A4
   Evidence: PMID 12739169

366. HMR_6009
   2-hydroxybutyrate [cytosol] + formate [extracellular] <-> 2-hydroxybutyrate [extracellular] + formate [cytosol]
   Genes: SLC16A5 or SLC16A8 or SLC16A1 or SLC16A6 or SLC16A3 or SLC16A7 or SLC16A4
   Evidence: PMID 12739169

367. HMR_6010
   2-hydroxybutyrate [cytosol] + propanoate [extracellular] <-> 2-hydroxybutyrate [extracellular] + propanoate [cytosol]
   Genes: SLC16A5 or SLC16A8 or SLC16A1 or SLC16A6 or SLC16A3 or SLC16A7 or SLC16A4
   Evidence: PMID 12739169

368. HMR_6011
   2-hydroxybutyrate [cytosol] + L-lactate [extracellular] <-> 2-hydroxybutyrate [extracellular] + L-lactate [cytosol]
   Genes: SLC16A5 or SLC16A8 or SLC16A1 or SLC16A6 or SLC16A3 or SLC16A7 or SLC16A4
   Evidence: PMID 12739169

369. HMR_6012
   2-hydroxybutyrate [cytosol] + butyrate [extracellular] <-> 2-hydroxybutyrate [extracellular] + butyrate [cytosol]
   Genes: SLC16A5 or SLC16A8 or SLC16A1 or SLC16A6 or SLC16A3 or SLC16A7 or SLC16A4
   Evidence: PMID 12739169

370. HMR_6013
   2-hydroxybutyrate [cytosol] + retinoate [extracellular] <-> 2-hydroxybutyrate [extracellular] + retinoate [cytosol]
   Genes: SLC16A5 or SLC16A8 or SLC16A1 or SLC16A6 or SLC16A3 or SLC16A7 or SLC16A4
   Evidence: PMID 12739169

371. HMR_6030
   2-hydroxybutyrate [cytosol] + AKG [extracellular] <-> 2-hydroxybutyrate [extracellular] + AKG [cytosol]
   Genes: SLC16A5 or SLC16A8 or SLC16A1 or SLC16A6 or SLC16A3 or SLC16A7 or SLC16A4
   Evidence: PMID 12739169

372. HMR_6054
   (R)-3-hydroxybutanoate [cytosol] + 2-hydroxybutyrate [extracellular] <-> (R)-3-hydroxybutanoate [extracellular] + 2-hydroxybutyrate [cytosol]
   Genes: SLC16A5 or SLC16A8 or SLC16A1 or SLC16A6 or SLC16A3 or SLC16A7 or SLC16A4
   Evidence: PMID 12739169

373. HMR_5018
   (R)-3-hydroxybutanoate [extracellular] + H+ [extracellular] -> (R)-3-hydroxybutanoate [cytosol] + H+ [cytosol]
   Genes: SLC16A5 or SLC16A8 or SLC16A1 or SLC16A6 or SLC16A3 or SLC16A7 or SLC16A4
   Evidence: PMID 12739169, 18305372

374. HMR_6021
   (R)-3-hydroxybutanoate [cytosol] + pyruvate [extracellular] <-> (R)-3-hydroxybutanoate [extracellular] + pyruvate [cytosol]
   Genes: SLC16A5 or SLC16A8 or SLC16A1 or SLC16A6 or SLC16A3 or SLC16A7 or SLC16A4
   Evidence: PMID 12739169

375. HMR_6029
   (R)-3-hydroxybutanoate [cytosol] + AKG [extracellular] <-> (R)-3-hydroxybutanoate [extracellular] + AKG [cytosol]
   Genes: SLC16A5 or SLC16A8 or SLC16A1 or SLC16A6 or SLC16A3 or SLC16A7 or SLC16A4
   Evidence: PMID 12739169

376. HMR_6036
   (R)-3-hydroxybutanoate [cytosol] + acetate [extracellular] <-> (R)-3-hydroxybutanoate [extracellular] + acetate [cytosol]
   Genes: SLC16A5 or SLC16A8 or SLC16A1 or SLC16A6 or SLC16A3 or SLC16A7 or SLC16A4
   Evidence: PMID 12739169

377. HMR_6041
   (R)-3-hydroxybutanoate [cytosol] + formate [extracellular] <-> (R)-3-hydroxybutanoate [extracellular] + formate [cytosol]
   Genes: SLC16A5 or SLC16A8 or SLC16A1 or SLC16A6 or SLC16A3 or SLC16A7 or SLC16A4
   Evidence: PMID 12739169

378. HMR_6045
   (R)-3-hydroxybutanoate [cytosol] + propanoate [extracellular] <-> (R)-3-hydroxybutanoate [extracellular] + propanoate [cytosol]
   Genes: SLC16A5 or SLC16A8 or SLC16A1 or SLC16A6 or SLC16A3 or SLC16A7 or SLC16A4
   Evidence: PMID 12739169

379. HMR_6047
   (R)-3-hydroxybutanoate [cytosol] + acetoacetate [extracellular] <-> (R)-3-hydroxybutanoate [extracellular] + acetoacetate [cytosol]
   Genes: SLC16A5 or SLC16A8 or SLC16A1 or SLC16A6 or SLC16A3 or SLC16A7 or SLC16A4
   Evidence: PMID 12739169

380. HMR_6050
   (R)-3-hydroxybutanoate [cytosol] + L-lactate [extracellular] <-> (R)-3-hydroxybutanoate [extracellular] + L-lactate [cytosol]
   Genes: SLC16A5 or SLC16A8 or SLC16A1 or SLC16A6 or SLC16A3 or SLC16A7 or SLC16A4
   Evidence: PMID 12739169

381. HMR_6052
   (R)-3-hydroxybutanoate [cytosol] + butyrate [extracellular] <-> (R)-3-hydroxybutanoate [extracellular] + butyrate [cytosol]
   Genes: SLC16A5 or SLC16A8 or SLC16A1 or SLC16A6 or SLC16A3 or SLC16A7 or SLC16A4
   Evidence: PMID 12739169

382. HMR_6053
   (R)-3-hydroxybutanoate [cytosol] + retinoate [extracellular] <-> (R)-3-hydroxybutanoate [extracellular] + retinoate [cytosol]
   Genes: SLC16A5 or SLC16A8 or SLC16A1 or SLC16A6 or SLC16A3 or SLC16A7 or SLC16A4
   Evidence: PMID 12739169

383. HMR_6005
   acetoacetate [cytosol] + retinoate [extracellular] <-> acetoacetate [extracellular] + retinoate [cytosol]
   Genes: SLC16A5 or SLC16A8 or SLC16A1 or SLC16A6 or SLC16A3 or SLC16A7 or SLC16A4
   Evidence: PMID 12739169

384. HMR_4976
   acetoacetate [extracellular] + H+ [extracellular] -> acetoacetate [cytosol] + H+ [cytosol]
   Genes: SLC16A5 or SLC16A8 or SLC16A1 or SLC16A6 or SLC16A3 or SLC16A7 or SLC16A4
   Evidence: PMID 12107270, 12739169, 12829793, 17173541, 17245649, 18305372, 18375207, 8476015, 8557697, 9786900

385. HMR_6000
   acetoacetate [cytosol] + pyruvate [extracellular] <-> acetoacetate [extracellular] + pyruvate [cytosol]
   Genes: SLC16A5 or SLC16A8 or SLC16A1 or SLC16A6 or SLC16A3 or SLC16A7 or SLC16A4
   Evidence: PMID 12739169

386. HMR_6002
   acetoacetate [cytosol] + formate [extracellular] <-> acetoacetate [extracellular] + formate [cytosol]
   Genes: SLC16A5 or SLC16A8 or SLC16A1 or SLC16A6 or SLC16A3 or SLC16A7 or SLC16A4
   Evidence: PMID 12739169

387. HMR_6003
   acetoacetate [cytosol] + propanoate [extracellular] <-> acetoacetate [extracellular] + propanoate [cytosol]
   Genes: SLC16A5 or SLC16A8 or SLC16A1 or SLC16A6 or SLC16A3 or SLC16A7 or SLC16A4
   Evidence: PMID 12739169

388. HMR_6004
   acetoacetate [extracellular] + L-lactate [cytosol] <-> acetoacetate [cytosol] + L-lactate [extracellular]
   Genes: SLC16A5 or SLC16A8 or SLC16A1 or SLC16A6 or SLC16A3 or SLC16A7 or SLC16A4
   Evidence: PMID 12739169

389. HMR_6025
   acetoacetate [extracellular] + AKG [cytosol] <-> acetoacetate [cytosol] + AKG [extracellular]
   Genes: SLC16A5 or SLC16A8 or SLC16A1 or SLC16A6 or SLC16A3 or SLC16A7 or SLC16A4
   Evidence: PMID 12739169

390. HMR_6046
   acetoacetate [cytosol] + butyrate [extracellular] <-> acetoacetate [extracellular] + butyrate [cytosol]
   Genes: SLC16A5 or SLC16A8 or SLC16A1 or SLC16A6 or SLC16A3 or SLC16A7 or SLC16A4
   Evidence: PMID 12739169

391. HMR_0155
   butyrate [extracellular] <-> butyrate [cytosol]
   Genes: ENSRBIG00000003329 or FABP3 or FABP12 or CD36 or SLC27A1 or FABP6 or SLC27A3 or SLC27A4 or FABP9 or FABP1 or FABP2 or FABP7 or SLC27A6 or FABP4

392. HMR_6019
   butyrate [cytosol] + pyruvate [extracellular] <-> butyrate [extracellular] + pyruvate [cytosol]
   Genes: SLC16A5 or SLC16A8 or SLC16A1 or SLC16A6 or SLC16A3 or SLC16A7 or SLC16A4
   Evidence: PMID 12739169

393. HMR_6027
   AKG [cytosol] + butyrate [extracellular] <-> AKG [extracellular] + butyrate [cytosol]
   Genes: SLC16A5 or SLC16A8 or SLC16A1 or SLC16A6 or SLC16A3 or SLC16A7 or SLC16A4
   Evidence: PMID 12739169

394. HMR_6023
   AKG [cytosol] + formate [extracellular] <-> AKG [extracellular] + formate [cytosol]
   Genes: SLC16A5 or SLC16A8 or SLC16A1 or SLC16A6 or SLC16A3 or SLC16A7 or SLC16A4
   Evidence: PMID 12739169

395. HMR_6024
   AKG [cytosol] + propanoate [extracellular] <-> AKG [extracellular] + propanoate [cytosol]
   Genes: SLC16A5 or SLC16A8 or SLC16A1 or SLC16A6 or SLC16A3 or SLC16A7 or SLC16A4
   Evidence: PMID 12739169

396. HMR_6026
   AKG [cytosol] + L-lactate [extracellular] <-> AKG [extracellular] + L-lactate [cytosol]
   Genes: SLC16A5 or SLC16A8 or SLC16A1 or SLC16A6 or SLC16A3 or SLC16A7 or SLC16A4
   Evidence: PMID 12739169

397. HMR_6028
   AKG [cytosol] + retinoate [extracellular] <-> AKG [extracellular] + retinoate [cytosol]
   Genes: SLC16A5 or SLC16A8 or SLC16A1 or SLC16A6 or SLC16A3 or SLC16A7 or SLC16A4
   Evidence: PMID 12739169

398. Transport of Kynurenic Acid (KYNATEtr)
   AKG [cytosol] + 4-hydroxy-2-quinolinecarboxylic acid [extracellular] <-> 4-hydroxy-2-quinolinecarboxylic acid [cytosol] + AKG [extracellular]
   Genes: SLC22A6 or SLC22A8

399. Transport of Kynurenic Acid (KYNATEtr2)
   4-hydroxy-2-quinolinecarboxylic acid [extracellular] <-> 4-hydroxy-2-quinolinecarboxylic acid [cytosol]

400. Transport of 2-Oxoadipate by Alpha-Ketoglutarate Antiport (2OXOADPt), EC 3.1.1.4
   2-oxoadipate [cytosol] + AKG [extracellular] <-> AKG [cytosol] + 2-oxoadipate [extracellular]

401. HMR 9623 (HMR_9623)
   AKG [cytosol] + dehydroepiandrosterone sulfate [extracellular] -> AKG [extracellular] + dehydroepiandrosterone sulfate [cytosol]
   Genes: SLC22A11 or SLC22A7

402. Transport of Homovanillate by Oat3 (HOMOVALte)
   AKG [extracellular] + homovanillate [cytosol] <-> AKG [cytosol] + homovanillate [extracellular]
   Genes: SLC22A8
   Evidence: PMID 11967025, 12679720, 21865262

403. HMR 9624 (HMR_9624)
   AKG [cytosol] + estrone 3-sulfate [extracellular] -> AKG [extracellular] + estrone 3-sulfate [cytosol]
   Genes: SLC22A11 or SLC22A7

404. Transport of 3-Hydroxy-Glutarate, Extracellular, Antiport (3OHGLUTACOAT3t)
   AKG [extracellular] + 3-Hydroxy-Glutarate [cytosol] <-> AKG [cytosol] + 3-Hydroxy-Glutarate [extracellular]
   Genes: SLC22A8

405. HMR_8022
   AKG [cytosol] + L-2-aminoadipate [mitochondria] <-> AKG [mitochondria] + L-2-aminoadipate [cytosol]
   Genes: SLC25A21

406. HMR_4237
   2-oxoadipate [cytosol] + AKG [mitochondria] <-> 2-oxoadipate [mitochondria] + AKG [cytosol]
   Genes: SLC25A21
   Evidence: PMID 14598172

407. HMR_4851
   AKG [cytosol] + succinate [mitochondria] <-> AKG [mitochondria] + succinate [cytosol]
   Genes: ENSRBIG00000030378
   Evidence: PMID 14598172, 17173541, 18406340, 10585886, 4424886, 4441366, 5099217, 8329439

408. HMR_4852
   AKG [cytosol] + malate [mitochondria] <-> AKG [mitochondria] + malate [cytosol]
   Genes: SLC25A11
   Evidence: PMID 14598172, 17173541, 18406340, 10585886, 4424886, 4441366, 5099217, 8329439

409. HMR_6286
   AKG [mitochondria] + citrate [cytosol] + H+ [cytosol] -> AKG [cytosol] + citrate [mitochondria] + H+ [mitochondria]
   Genes: SLC25A1
   Evidence: PMID 14598172

410. HMR_6330
   AKG [cytosol] + Pi [mitochondria] -> AKG [mitochondria] + Pi [cytosol]
   Genes: ENSRBIG00000030378
   Evidence: PMID 14598172, 10585886, 4424886, 4441366, 5099217, 8329439

411. HMR_6289
   AKG [mitochondria] + H+ [cytosol] + isocitrate [cytosol] -> AKG [cytosol] + H+ [mitochondria] + isocitrate [mitochondria]
   Genes: SLC25A1
   Evidence: PMID 14598172

412. HMR_6391
   AKG [cytosol] + GSH [mitochondria] <-> AKG [mitochondria] + GSH [cytosol]
   Genes: SLC25A11
   Evidence: PMID 15845418

413. HMR_6293
   AKG [mitochondria] + cis-aconitate [cytosol] + H+ [cytosol] -> AKG [cytosol] + cis-aconitate [mitochondria] + H+ [mitochondria]
   Genes: SLC25A1
   Evidence: PMID 14598172

414. HMR_0713
   AKG [cytosol] + isocitrate [peroxisome] -> AKG [peroxisome] + isocitrate [cytosol]
   Genes: HIF1A
   Evidence: PMID 16919238, 14598172, 18406340, 8132483, 17173541

415. HMR_7797
   AKG [cytosol] <-> AKG [peroxisome]

416. HMR_4972
   citrate [cytosol] + isocitrate [mitochondria] <-> citrate [mitochondria] + isocitrate [cytosol]
   Genes: SLC25A1
   Evidence: PMID 14598172

417. HMR 4964 (HMR_4964)
   citrate [mitochondria] + H+ [mitochondria] + malate [cytosol] -> citrate [cytosol] + H+ [cytosol] + malate [mitochondria]
   Genes: SLC25A1
   Evidence: PMID 14598172, 18406340, 8132483, 16919238, 17173541

418. HMR_4971
   citrate [mitochondria] + PEP [cytosol] <-> citrate [cytosol] + PEP [mitochondria]
   Genes: SLC25A1
   Evidence: PMID 14598172

419. HMR_6276
   cis-aconitate [cytosol] + citrate [mitochondria] <-> cis-aconitate [mitochondria] + citrate [cytosol]
   Genes: SLC25A1
   Evidence: PMID 14598172

420. HMR_6277
   cis-aconitate [cytosol] + isocitrate [mitochondria] <-> cis-aconitate [mitochondria] + isocitrate [cytosol]
   Genes: SLC25A1
   Evidence: PMID 14598172

421. HMR_6298
   cis-aconitate [mitochondria] + PEP [cytosol] <-> cis-aconitate [cytosol] + PEP [mitochondria]
   Genes: SLC25A1
   Evidence: PMID 14598172

422. HMR_6294
   cis-aconitate [cytosol] + H+ [cytosol] + succinate [mitochondria] -> cis-aconitate [mitochondria] + H+ [mitochondria] + succinate [cytosol]
   Genes: SLC25A1
   Evidence: PMID 14598172

423. Mitochondrial Carrier (Mc) Tcdb:2.A.29.7.2 (r2377)
   AKG [cytosol] + cis-aconitate [mitochondria] <-> AKG [mitochondria] + cis-aconitate [cytosol]
   Genes: SLC25A1
   Evidence: PMID 14598172, 16919238, 17173541, 18406340, 8132483

424. Mitochondrial Carrier (Mc) Tcdb:2.A.29.7.2 (r1147)
   AKG [cytosol] + isocitrate [mitochondria] <-> AKG [mitochondria] + isocitrate [cytosol]
   Genes: SLC25A1
   Evidence: PMID 14598172, 16919238, 17173541, 18406340, 8132483

425. Mitochondrial Carrier (Mc) Tcdb:2.A.29.7.2 (r2373)
   AKG [cytosol] + citrate [mitochondria] <-> AKG [mitochondria] + citrate [cytosol]
   Genes: SLC25A1
   Evidence: PMID 14598172, 16919238, 17173541, 18406340, 8132483

426. HMR_6287
   citrate [cytosol] + H+ [cytosol] + succinate [mitochondria] -> citrate [mitochondria] + H+ [mitochondria] + succinate [cytosol]
   Genes: SLC25A1
   Evidence: PMID 14598172

427. Citratetransporter,mitochondrial (HMR_4957)
   citrate [mitochondria] -> citrate [cytosol]

428. HMR_6288
   citrate [cytosol] + H+ [cytosol] + oxalate [mitochondria] -> citrate [mitochondria] + H+ [mitochondria] + oxalate [cytosol]
   Genes: SLC25A1
   Evidence: PMID 14598172

429. Citrate Transport, Mitochondrial (CITtam), EC 4.2.1.56
   citrate [cytosol] + malate [mitochondria] <-> citrate [mitochondria] + malate [cytosol]
   Genes: SLC25A1
   Evidence: PMID 14598172

430. Mitochondrial Carrier (Mc) Tcdb:2.A.29.7.2 (r0915)
   citrate [cytosol] + succinate [mitochondria] <-> citrate [mitochondria] + succinate [cytosol]
   Genes: SLC25A1
   Evidence: PMID 14598172, 16919238, 17173541, 18406340, 8132483

431. Mitochondrial Carrier (Mc) Tcdb:2.A.29.7.2 (r2374)
   citrate [mitochondria] + oxalate [cytosol] <-> citrate [cytosol] + oxalate [mitochondria]
   Genes: SLC25A1
   Evidence: PMID 14598172, 16919238, 17173541, 18406340, 8132483

432. HMR_6292
   H+ [cytosol] + isocitrate [cytosol] + oxalate [mitochondria] -> H+ [mitochondria] + isocitrate [mitochondria] + oxalate [cytosol]
   Genes: SLC25A1
   Evidence: PMID 14598172

433. HMR_6297
   isocitrate [mitochondria] + PEP [cytosol] <-> isocitrate [cytosol] + PEP [mitochondria]
   Genes: SLC25A1
   Evidence: PMID 14598172

434. HMR_6290
   H+ [cytosol] + isocitrate [cytosol] + succinate [mitochondria] -> H+ [mitochondria] + isocitrate [mitochondria] + succinate [cytosol]
   Genes: SLC25A1
   Evidence: PMID 14598172

435. Mitochondrial Carrier (Mc) Tcdb:2.A.29.7.2 (r0913)
   isocitrate [mitochondria] + malate [cytosol] <-> isocitrate [cytosol] + malate [mitochondria]
   Genes: SLC25A1
   Evidence: PMID 14598172, 16919238, 17173541, 18406340, 8132483

436. HMR_6291
   H+ [cytosol] + isocitrate [cytosol] + malate [mitochondria] -> H+ [mitochondria] + isocitrate [mitochondria] + malate [cytosol]
   Genes: SLC25A1
   Evidence: PMID 14598172

437. Mitochondrial Carrier (Mc) Tcdb:2.A.29.7.2 (r2375)
   isocitrate [mitochondria] + succinate [cytosol] <-> isocitrate [cytosol] + succinate [mitochondria]
   Genes: SLC25A1
   Evidence: PMID 14598172, 16919238, 17173541, 18406340, 8132483

438. HMR_6986
   isocitrate [cytosol] <-> isocitrate [peroxisome]

439. Mitochondrial Carrier (Mc) Tcdb:2.A.29.7.2 (r2376)
   isocitrate [mitochondria] + oxalate [cytosol] <-> isocitrate [cytosol] + oxalate [mitochondria]
   Genes: SLC25A1
   Evidence: PMID 14598172, 16919238, 17173541, 18406340, 8132483

440. Transport of Isocitrate (ICITtr)
   isocitrate [extracellular] <-> isocitrate [cytosol]

441. HMR_6296
   cis-aconitate [cytosol] + H+ [cytosol] + oxalate [mitochondria] -> cis-aconitate [mitochondria] + H+ [mitochondria] + oxalate [cytosol]
   Genes: SLC25A1
   Evidence: PMID 14598172

442. Mitochondrial Carrier (Mc) Tcdb:2.A.29.7.2 (r2378)
   cis-aconitate [mitochondria] + succinate [cytosol] <-> cis-aconitate [cytosol] + succinate [mitochondria]
   Genes: SLC25A1
   Evidence: PMID 14598172, 16919238, 17173541, 18406340, 8132483

443. HMR_6295
   cis-aconitate [cytosol] + H+ [cytosol] + malate [mitochondria] -> cis-aconitate [mitochondria] + H+ [mitochondria] + malate [cytosol]
   Genes: SLC25A1
   Evidence: PMID 14598172

444. Mitochondrial Carrier (Mc) Tcdb:2.A.29.7.2 (r2379)
   cis-aconitate [mitochondria] + malate [cytosol] <-> cis-aconitate [cytosol] + malate [mitochondria]
   Genes: SLC25A1
   Evidence: PMID 14598172, 16919238, 17173541, 18406340, 8132483

445. Mitochondrial Carrier (Mc) Tcdb:2.A.29.7.2 (r2380)
   cis-aconitate [mitochondria] + oxalate [cytosol] <-> cis-aconitate [cytosol] + oxalate [mitochondria]
   Genes: SLC25A1
   Evidence: PMID 14598172, 16919238, 17173541, 18406340, 8132483

446. Transport of Cis-Aconitate, Extracellular (HC00342te)
   cis-aconitate [cytosol] + 3 Na+ [cytosol] <-> 3 Na+ [extracellular] + cis-aconitate [extracellular]

447. HMR_3949
   malate [mitochondria] + OAA [cytosol] -> malate [cytosol] + OAA [mitochondria]

448. HMR_4855
   fumarate [cytosol] + malate [mitochondria] <-> fumarate [mitochondria] + malate [cytosol]
   Genes: SLC25A11
   Evidence: PMID 14598172, 17173541, 18406340, 10585886, 4424886, 4441366, 5099217, 8329439

449. HMR_4854
   fumarate [cytosol] + succinate [mitochondria] <-> fumarate [mitochondria] + succinate [cytosol]
   Genes: ENSRBIG00000030378
   Evidence: PMID 14598172, 17173541, 18406340, 10585886, 4424886, 4441366, 5099217, 8329439

450. HMR_6521
   fumarate [cytosol] + thiosulfate [mitochondria] <-> fumarate [mitochondria] + thiosulfate [cytosol]
   Genes: ENSRBIG00000030378

451. HMR_8741
   fumarate [cytosol] + sulfite [mitochondria] <-> fumarate [mitochondria] + sulfite [cytosol]
   Genes: ENSRBIG00000030378

452. HMR_8742
   fumarate [cytosol] + sulfate [mitochondria] <-> fumarate [mitochondria] + sulfate [cytosol]
   Genes: ENSRBIG00000030378

453. HMR_1913
   2 ATP [cytosol] + 2 H2O [cytosol] + sulfate [cytosol] -> 2 ADP [cytosol] + 2 H+ [cytosol] + 2 Pi [cytosol] + sulfate [extracellular]
   Evidence: PMID 15297262

454. HMR_1914
   HCO3- [cytosol] + sulfate [extracellular] -> HCO3- [extracellular] + sulfate [cytosol]
   Genes: SLC26A1 or SLC26A2 or SLC26A9 or SLC26A3 or SLC26A7 or SLC26A8 or SLC26A11
   Evidence: PMID 12759755

455. Transport of Phosphoenolpyruvate (PEPtr), EC 1.5.1.2
   HCO3- [extracellular] + PEP [cytosol] <-> HCO3- [cytosol] + PEP [extracellular]

456. HMR_4946
   2 HCO3- [cytosol] + sulfate [extracellular] -> 2 HCO3- [extracellular] + sulfate [cytosol]
   Genes: SLC26A1 or SLC26A2 or SLC26A9 or SLC26A3 or SLC26A7 or SLC26A8 or SLC26A11
   Evidence: PMID 12759755

457. Folate Transport by OATP (FOLOATPtc)
   folate [extracellular] + HCO3- [cytosol] <-> folate [cytosol] + HCO3- [extracellular]
   Genes: SLCO1B1 or SLCO1A2

458. Folate Transport by Oats (FOLOAT2tc)
   folate [extracellular] + sulfate [cytosol] <-> folate [cytosol] + sulfate [extracellular]
   Genes: SLC22A11 or SLC22A7 or SLC22A8

459. HMR_7699
   2 Na+ [extracellular] + sulfate [extracellular] -> 2 Na+ [cytosol] + sulfate [cytosol]
   Genes: SLC13A1 or SLC13A4

460. HMR_6530
   chloride [extracellular] + 2 sulfate [cytosol] -> chloride [cytosol] + 2 sulfate [extracellular]
   Genes: ENSRBIG00000044752

461. HMR_7700
   3 Na+ [extracellular] + sulfate [extracellular] -> 3 Na+ [cytosol] + sulfate [cytosol]
   Genes: SLC13A1

462. HMR_4863
   succinate [cytosol] + sulfate [mitochondria] <-> succinate [mitochondria] + sulfate [cytosol]
   Genes: ENSRBIG00000030378
   Evidence: PMID 14598172, 10585886, 4424886, 4441366, 5099217, 8329439

463. HMR_4864
   succinate [cytosol] + sulfite [mitochondria] <-> succinate [mitochondria] + sulfite [cytosol]
   Genes: ENSRBIG00000030378
   Evidence: PMID 14598172, 10585886, 4424886, 4441366, 5099217, 8329439

464. HMR 3951 (HMR_3951)
   Na+ [cytosol] + sulfite [cytosol] <-> Na+ [extracellular] + sulfite [extracellular]

465. Transport of Methylmalonate, Antiport with Sulphite (HC00900t1)
   methylmalonate [cytosol] + sulfite [extracellular] <-> sulfite [cytosol] + methylmalonate [extracellular]
   Evidence: PMID 18213522

466. Transport of Methylmalonate, Antiport with Sulphate (HC00900t2)
   methylmalonate [cytosol] + sulfate [extracellular] <-> sulfate [cytosol] + methylmalonate [extracellular]
   Evidence: PMID 18213522

467. Transport of Methylmalonate, Antiport with Thio-Sulphate (HC00900t3)
   methylmalonate [cytosol] + thiosulfate [extracellular] <-> thiosulfate [cytosol] + methylmalonate [extracellular]
   Evidence: PMID 18213522

468. Transport of Methylmalonate, Antiport with Phsophate (HC00900t4)
   methylmalonate [cytosol] + Pi [extracellular] <-> Pi [cytosol] + methylmalonate [extracellular]
   Evidence: PMID 18213522

469. HMR_6522
   malate [cytosol] + thiosulfate [mitochondria] <-> malate [mitochondria] + thiosulfate [cytosol]
   Genes: ENSRBIG00000030378

470. HMR_4867
   malate [cytosol] + sulfate [mitochondria] <-> malate [mitochondria] + sulfate [cytosol]
   Genes: ENSRBIG00000030378
   Evidence: PMID 14598172, 10585886, 4424886, 4441366, 5099217, 8329439

471. HMR_4868
   malate [cytosol] + sulfite [mitochondria] <-> malate [mitochondria] + sulfite [cytosol]
   Genes: ENSRBIG00000030378
   Evidence: PMID 14598172, 10585886, 4424886, 4441366, 5099217, 8329439

472. HMR_4184, EC 1.8.2.1
   2 ferricytochrome C [mitochondria] + H2O [cytosol] + sulfite [cytosol] -> 2 ferrocytochrome C [mitochondria] + 2 H+ [cytosol] + sulfate [cytosol]
   Genes: SUOX
   Evidence: PMID 17459792

473. HMR_4871
   malonate [cytosol] + sulfate [mitochondria] <-> malonate [mitochondria] + sulfate [cytosol]
   Genes: ENSRBIG00000030378
   Evidence: PMID 14598172, 10585886, 4424886, 4441366, 5099217, 8329439

474. HMR_4872
   malonate [cytosol] + sulfite [mitochondria] <-> malonate [mitochondria] + sulfite [cytosol]
   Genes: ENSRBIG00000030378
   Evidence: PMID 14598172, 10585886, 4424886, 4441366, 5099217, 8329439

475. HMR_7770
   sulfate [cytosol] <-> sulfate [lysosome]

476. HMR 9626 (HMR_9626)
   sulfate [endoplasmic reticulum] <-> sulfate [cytosol]

477. Active Transport (r1162), EC 4.1.3.6
   ATP [cytosol] + H2O [cytosol] + sulfate [cytosol] -> ADP [cytosol] + H+ [cytosol] + Pi [cytosol] + sulfate [extracellular]
   Evidence: PMID 15297262

478. HMR_8736
   oxalate [cytosol] + 2 sulfate [extracellular] -> oxalate [extracellular] + 2 sulfate [cytosol]
   Genes: ENSRBIG00000044752

479. HMR_7902
   2 HCO3- [cytosol] + oxalate [extracellular] -> 2 HCO3- [extracellular] + oxalate [cytosol]
   Genes: SLC26A1 or SLC26A2 or SLC26A3

480. Transport of Deoxycholate, Antiport with Bicarbonate (C04483t2)
   3alpha,12alpha-dihydroxy-5beta-cholanate [cytosol] + HCO3- [extracellular] <-> HCO3- [cytosol] + 3alpha,12alpha-dihydroxy-5beta-cholanate [extracellular]
   Evidence: PMID 9334206

481. HMR_5432
   HCO3- [cytosol] + Na+ [cytosol] -> HCO3- [extracellular] + Na+ [extracellular]
   Genes: SLC4A7

482. Transport of Taurodeoxycholate, Antiport with Bicarbonate (C05463t2)
   HCO3- [extracellular] + taurodeoxycholate [cytosol] <-> HCO3- [cytosol] + taurodeoxycholate [extracellular]
   Evidence: PMID 9334206

483. HMR_5448
   HCO3- [cytosol] + 2 Na+ [cytosol] -> HCO3- [extracellular] + 2 Na+ [extracellular]
   Genes: SLC4A5 or SLC4A4
   Evidence: PMID 14722772

484. Transport of 5Beta-Cholestane-3Alpha, 7Alpha, 12Alpha, 24S, 25-Pentol, Atiport with Bicarbonate (CE1273t2)
   HCO3- [extracellular] + 5beta-cholestane-3alpha,7alpha,12alpha,24s,25-pentol [cytosol] <-> HCO3- [cytosol] + 5beta-cholestane-3alpha,7alpha,12alpha,24s,25-pentol [extracellular]
   Evidence: PMID 9334206

485. HMR_6096
   HCO3- [cytosol] + thyroxine [extracellular] -> HCO3- [extracellular] + thyroxine [cytosol]
   Genes: SLCO4A1 or SLCO1B1 or SLCO1C1 or SLCO1A2

486. Malonate Transport, Antiport with Bicarbonate (HC00319t2)
   HCO3- [extracellular] + malonate [cytosol] <-> HCO3- [cytosol] + malonate [extracellular]
   Evidence: PMID 3627105

487. HMR_6098
   HCO3- [cytosol] + triiodothyronine [extracellular] -> HCO3- [extracellular] + triiodothyronine [cytosol]
   Genes: SLCO4A1 or SLCO1B3 or SLCO1B1 or SLCO1C1 or SLCO1A2

488. 12-Dehydrocholic acid transport via bicarbonate countertransport (12DHCHOLt)
   HCO3- [cytosol] + 12-Dehydrocholic acid; 12-Oxodeoxycholic acid; 12oxo-3alpha,7alpha-Dihydroxy-5beta-cholan-24-oic acid [extracellular] <-> HCO3- [extracellular] + 12-Dehydrocholic acid; 12-Oxodeoxycholic acid; 12oxo-3alpha,7alpha-Dihydroxy-5beta-cholan-24-oic acid [cytosol]
   Genes: SLC51B or SLC51A or SLCO1B3 or SLCO1B1
   Evidence: PMID 25210150, 26579438

489. 12-Dehydrocholic acid ABC bile acid transporter (12DHCHOLabc)
   ATP [cytosol] + H2O [cytosol] + 12-Dehydrocholic acid; 12-Oxodeoxycholic acid; 12oxo-3alpha,7alpha-Dihydroxy-5beta-cholan-24-oic acid [cytosol] -> ADP [cytosol] + H+ [cytosol] + Pi [cytosol] + 12-Dehydrocholic acid; 12-Oxodeoxycholic acid; 12oxo-3alpha,7alpha-Dihydroxy-5beta-cholan-24-oic acid [extracellular]
   Genes: ABCC2 or ABCC3 or ABCC4 or ABCB11
   Evidence: PMID 25210150, 26579438, 23506869

490. 12-Dehydrocholic acid transport via sodium cotransport (12DHCHOLt2)
   2 Na+ [extracellular] + 12-Dehydrocholic acid; 12-Oxodeoxycholic acid; 12oxo-3alpha,7alpha-Dihydroxy-5beta-cholan-24-oic acid [extracellular] -> 2 Na+ [cytosol] + 12-Dehydrocholic acid; 12-Oxodeoxycholic acid; 12oxo-3alpha,7alpha-Dihydroxy-5beta-cholan-24-oic acid [cytosol]
   Genes: SLC10A2 or SLC10A1
   Evidence: PMID 25210150, 26579438